Organism: Acetoanaerobium sticklandii DSM 519, genome GCF_000196455.1 (Clostridia); 5 of 8 orthologous groups of one pathway present.

- Pgl, 6-phosphogluconolactonase (COG0363; EC 3.1.1.31): CLOST_RS04490 (WP_013361071.1, 248 aa)
- Rpe, Ribulose-5-phosphate 3-epimerase (COG0036; EC 5.1.3.1): CLOST_RS09335 (WP_013362059.1, 218 aa)
- RpiB, Ribose 5-phosphate isomerase B (COG0698; EC 5.3.1.6): CLOST_RS10720 (WP_013362341.1, 151 aa)
- TktA, Transketolase (COG0021; EC 2.2.1.1): CLOST_RS08940 (WP_013361979.1, 661 aa)
- TalB, Transaldolase (COG0176; EC 2.2.1.2): CLOST_RS02440 (WP_013360685.1, 215 aa)
Not found in this genome: Zwf (COG0364), Gnd (COG0362), RpiA (COG0120)

Pathway or system: Pentose phosphate pathway.
